# Vesicle trafficking > endocytic trafficking > ESCRT-mediated sorting > ESCRT-I complex

Organism: Digitaria exilis
Source: MapMan bin assignment (PLAZA 5.0)

Vesicle trafficking > endocytic trafficking > ESCRT-mediated sorting > ESCRT-I complex > component VPS37 (3):
Dexi1A01G0004600, Dexi9A01G0044870, Dexi9B01G0044210

Vesicle trafficking > endocytic trafficking > ESCRT-mediated sorting > ESCRT-I complex > auxiliary VPS23-interacting component SH3P2 (3):
- Dexi7B01G0014930
- Dexi9A01G0018440
- Dexi9B01G0017930

Identifier: 22.4.1.1
Parent bin: Vesicle trafficking > endocytic trafficking > ESCRT-mediated sorting
Child terms with annotated genes: Vesicle trafficking > endocytic trafficking > ESCRT-mediated sorting > ESCRT-I complex > component VPS37 (3); Vesicle trafficking > endocytic trafficking > ESCRT-mediated sorting > ESCRT-I complex > auxiliary VPS23-interacting component SH3P2 (3)
